EMBL GEMs Belliella baltica DSM 15883: Lysine biosynthesis
Organism: Belliella baltica DSM 15883
4 reactions and 3 genes.
The model file names no subsystems; reactions are grouped by the subsystem or pathway that their identifiers have in BiGG, VMH, KEGG or MetaCyc, so a group may be only a fragment of its pathway.

reaction | equation | compartment | EC | gene rule | PMID
DHDPRx_r: Dihydrodipicolinate reductase (NADH) reversible | 2,3-Dihydrodipicolinate + H+ + NADH ⇌ NAD+ + 2,3,4,5-Tetrahydrodipicolinate | cytosol | 1.3.1.26 | WP_014773584.1 | -
THPAT: L-2,3,4,5-tetrahydrodipicolinate N2-acetyltransferase | Acetyl-CoA + H2O + 2,3,4,5-Tetrahydrodipicolinate → CoA + N-Acetyl-L-2-amino-6-oxopimelate | cytosol | 2.3.1.89 | WP_014771578.1 | -
ADAPAT: E N-acetyl-L,L-diaminopimelate aminotransferase | L-Glutamate + N-Acetyl-L-2-amino-6-oxopimelate ⇌ 2-Oxoglutarate + N6-Acetyl-LL-2,6-diaminoheptanedioate | cytosol | 2.6.1.- | WP_014771990.1 | -
DAPDA: N-acetyl-L,L-diaminopimelate deacetylase | H2O + N6-Acetyl-LL-2,6-diaminoheptanedioate ⇌ LL-2,6-Diaminoheptanedioate + Acetate | cytosol | 3.5.1.47 | - | -